One subsystem of AGORA2 Brachyspira aalborgi W1, a genome-scale metabolic model of Brachyspira aalborgi W1, version 2.01: 8 reactions and 14 genes.

reaction | equation | compartment | EC | gene rule | PMID
Carbamoyl-Phosphate Synthase (Glutamine-Hydrolysing) | 2 ATP + L-glutamine + H2O + Bicarbonate -> 2 ADP + Carbamoyl phosphate + L-glutamate + 2 H+ + phosphate | cytosol | 6.3.5.5 | Brachyspira_aalborgi_W1__.RAST.CDS.1427 and Brachyspira_aalborgi_W1__.RAST.CDS.1428 | -
aspartate carbamoyltransferase | L-aspartate + Carbamoyl phosphate -> N-Carbamoyl-L-aspartate + H+ + phosphate | cytosol | 2.1.3.2 | Brachyspira_aalborgi_W1__.RAST.CDS.1614 | -
Dihydroorotase | (S)-dihydroorotate + H2O <-> N-Carbamoyl-L-aspartate + H+ | cytosol | 3.5.2.3 | Brachyspira_aalborgi_W1__.RAST.CDS.1615 | -
CTP Synthase (Glutamine) | ATP + L-glutamine + H2O + UTP -> ADP + CTP + L-glutamate + 2 H+ + phosphate | cytosol | 6.3.4.2 | Brachyspira_aalborgi_W1__.RAST.CDS.1434 | -
dihydoorotic acid dehydrogenase (quinone8) | (S)-dihydroorotate + Ubiquinone-8 -> Orotate + Ubiquinol-8 | cytosol | 1.3.5.2 | Brachyspira_aalborgi_W1__.RAST.CDS.902 and Brachyspira_aalborgi_W1__.RAST.CDS.901 | -
dihydroorotic acid (menaquinone-8) | (S)-dihydroorotate + Menaquinone 8 -> Menaquinol 8 + Orotate | cytosol | 1.3.5.2 | Brachyspira_aalborgi_W1__.RAST.CDS.902 and Brachyspira_aalborgi_W1__.RAST.CDS.901 | -
Orotidine-5-Phosphate Decarboxylase | H+ + Orotidine 5-phosphate -> CO2 + UMP | cytosol | 4.1.1.23 | Brachyspira_aalborgi_W1__.RAST.CDS.903 | -
yUMP synthetase | alpha-D-Ribose 5-phosphate + uracil <-> H2O + Pseudouridine 5-phosphate | cytosol | 4.2.1.70 | (Brachyspira_aalborgi_W1__.RAST.CDS.1604 and Brachyspira_aalborgi_W1__.RAST.CDS.2320) or unknown genes and (Brachyspira_aalborgi_W1__.RAST.CDS.1001 or Brachyspira_aalborgi_W1__.RAST.CDS.426 or Brachyspira_aalborgi_W1__.RAST.CDS.2038) and Brachyspira_aalborgi_W1__.RAST.CDS.25 and unknown genes | -

Genes: Brachyspira_aalborgi_W1__.RAST.CDS.1614, Brachyspira_aalborgi_W1__.RAST.CDS.1427, Brachyspira_aalborgi_W1__.RAST.CDS.1428, Brachyspira_aalborgi_W1__.RAST.CDS.1434, Brachyspira_aalborgi_W1__.RAST.CDS.902, Brachyspira_aalborgi_W1__.RAST.CDS.901, Brachyspira_aalborgi_W1__.RAST.CDS.1615, Brachyspira_aalborgi_W1__.RAST.CDS.903, Brachyspira_aalborgi_W1__.RAST.CDS.1604, Brachyspira_aalborgi_W1__.RAST.CDS.2320, Brachyspira_aalborgi_W1__.RAST.CDS.1001, Brachyspira_aalborgi_W1__.RAST.CDS.426, Brachyspira_aalborgi_W1__.RAST.CDS.2038, Brachyspira_aalborgi_W1__.RAST.CDS.25

Subsystem: Pyrimidine synthesis